One subsystem of EMBL GEMs Tetrasphaera japonica T1 X7, a genome-scale metabolic model of Tetrasphaera japonica T1 X7: 4 reactions and 4 genes.
The model file names no subsystems; reactions are grouped by the subsystem or pathway that their identifiers have in BiGG, VMH, KEGG or MetaCyc, so a group may be only a fragment of its pathway.

reaction | equation | compartment | EC | gene rule | PMID
N-Acetylneuraminate pyruvate-lyase | N-Acetyl-D-mannosamine + H2O + Phosphoenolpyruvate => N-Acetylneuraminate + Phosphate | cytosol | 2.5.1.56 | WP_048552873.1 | -
Murein polymerizing transglycosylase | 2 Undecaprenyl-diphospho-N-acetylmuramoyl-(N-acetylglucosamine)-L-ala-D-glu-meso-2,6-diaminopimeloyl-D-ala-D-ala [cytosol] => 2 H+ [cytosol] + 2 Undecaprenyl diphosphate [cytosol] + Two linked disacharide pentapeptide murein units (uncrosslinked, middle of chain) [periplasm] | several | - | WP_048556247.1 or WP_053079953.1 | -
Murein crosslinking transpeptidase 1B:(A2pm->A2pm) (periplasm) | Two linked disacharide pentapeptide murein units (uncrosslinked, middle of chain) => D-Alanyl-D-alanine + Two disacharide linked murein units, pentapeptide corsslinked tripeptide (A2pm->A2pm) (middle of chain) | periplasm | - | WP_048552618.1 | -
Murein L,D-carboxypeptidase (murein5px3p) (periplasm) | H2O + Two disacharide linked murein units, pentapeptide corsslinked tripeptide (A2pm->A2pm) (middle of chain) => D-Alanyl-D-alanine + Two disacharide linked murein units, tripeptide crosslinked tripeptide (A2pm->A2pm) (middle of chain) | periplasm | 3.4.17.13 | - | -

Subsystem: Murein Biosynthesis